tRNA modification in Marinobacterium aestuarii ST58-10

Genome GCF_001651805.1 (Gammaproteobacteria); 43 of 67 orthologous groups present.

- DusA, tRNA-dihydrouridine synthase (COG0042; EC 1.3.1.91): A8C75_RS07225 (WP_067380066.1, 338 aa), A8C75_RS12780 (WP_067382910.1, 317 aa), A8C75_RS17185 (WP_067385258.1, 328 aa)
- MiaA, tRNA A37 N6-isopentenylltransferase MiaA (COG0324; EC 2.5.1.75): A8C75_RS17500 (WP_067385382.1, 319 aa)
- MiaB, tRNA A37 methylthiotransferase MiaB (COG0621; EC 2.8.4.3): A8C75_RS02740 (WP_067377770.1, 449 aa)
- MiaE, tRNA isopentenyl-2-thiomethyl-A37 hydroxylase MiaE (COG4445): A8C75_RS11305 (WP_193788196.1, 209 aa)
- TsaB, tRNA A37 threonylcarbamoyladenosine modification protein TsaB (COG1214): A8C75_RS05570 (WP_067379260.1, 227 aa)
- TsaC, tRNA A37 threonylcarbamoyladenosine synthetase subunit TsaC/SUA5/YrdC (COG0009; EC 2.7.7.87): A8C75_RS00125 (WP_067376378.1, 185 aa), A8C75_RS04965 (WP_067378961.1, 206 aa)
- TsaD, tRNA A37 threonylcarbamoyltransferase TsaD (COG0533; EC 2.3.1.234): A8C75_RS04470 (WP_067386985.1, 342 aa)
- TsaE, tRNA A37 threonylcarbamoyladenosine biosynthesis protein TsaE (COG0802): A8C75_RS17515 (WP_067385388.1, 163 aa)
- TcdA, tRNA A37 threonylcarbamoyladenosine dehydratase (COG1179): A8C75_RS08370 (WP_067380658.1, 665 aa), A8C75_RS08830 (WP_067380883.1, 271 aa)
- TrmB, tRNA G46 N7-methylase TrmB (COG0220; EC 2.1.1.33): A8C75_RS00425 (WP_067376535.1, 230 aa)
- TrmD, tRNA G37 N-methylase TrmD (COG0336; EC 2.1.1.228): A8C75_RS02480 (WP_067377639.1, 249 aa)
- MnmA, tRNA U34 2-thiouridine synthase MnmA/TrmU, contains the PP-loop ATPase domain (COG0482; EC 2.8.1.13): A8C75_RS12200 (WP_067382614.1, 369 aa)
- MnmC, tRNA U34 5-methylaminomethyl-2-thiouridine-forming methyltransferase MnmC (COG4121; EC 2.1.1.61): A8C75_RS04345 (WP_067378634.1, 663 aa)
- MnmE, tRNA U34 5-carboxymethylaminomethyl modifying GTPase MnmE/TrmE (COG0486): A8C75_RS22800 (WP_067386837.1, 455 aa)
- MnmG, tRNA U34 5-carboxymethylaminomethyl modifying enzyme MnmG/GidA (COG0445): A8C75_RS22780 (WP_067386829.1, 631 aa)
- PcnB, tRNA nucleotidyltransferase/poly(A) polymerase (COG0617; EC 2.7.7.72): A8C75_RS04490 (WP_067386987.1, 379 aa), A8C75_RS22180 (WP_067386638.1, 480 aa)
- QueA, S-adenosylmethionine:tRNA-ribosyltransferase-isomerase (queuine synthetase) (COG0809; EC 2.4.99.17): A8C75_RS19190 (WP_067385932.1, 348 aa)
- QueC, 7-cyano-7-deazaguanine synthase (queuosine biosynthesis) (COG0603; EC 6.3.4.20): A8C75_RS07805 (WP_067380360.1, 230 aa)
- QueE, 7-carboxy-7-deazaguanine synthase NrdG/QueE (COG0602; EC:4.3.99.3): A8C75_RS13155 (WP_067383104.1, 210 aa)
- QueFC, NADPH-dependent 7-cyano-7-deazaguanine reductase QueF, C-terminal domain (COG0780; EC 1.7.1.13): A8C75_RS15395 (WP_067384315.1, 275 aa)
- QueG, Epoxyqueuosine reductase QueG (queuosine biosynthesis) (COG1600; EC 1.17.99.6): A8C75_RS17525 (WP_067385392.1, 386 aa)
- SpoU, tRNA G18 (ribose-2'-O)-methylase SpoU (COG0566; EC 2.1.1.34): A8C75_RS17280 (WP_067385302.1, 247 aa)
- TadA, tRNA(Arg) A34 adenosine deaminase TadA (COG0590; EC 3.5.4.33): A8C75_RS04930 (WP_067378942.1, 177 aa)
- RluF, tRNA(Tyr)-35 pseudouridylate synthase RluF (COG1187): A8C75_RS04975 (WP_067378968.1, 283 aa), A8C75_RS12185 (WP_067382605.1, 224 aa), A8C75_RS16485 (WP_067387419.1, 228 aa), A8C75_RS18130 (WP_067385598.1, 242 aa), A8C75_RS22220 (WP_067386653.1, 232 aa)
- Tgt, Queuine/archaeosine tRNA-ribosyltransferase (COG0343; EC 2.4.2.29): A8C75_RS19185 (WP_067385930.1, 379 aa)
- TilS, tRNA(Ile)-lysidine synthase TilS/MesJ or tRNA-C32 2-thiocytidine synthase TtcA (COG0037; EC 6.3.4.19;EC 2.8.1.-): A8C75_RS02970 (WP_084783687.1, 445 aa), A8C75_RS08650 (WP_084783886.1, 327 aa)
- TmcA, tRNA(Met) C34 N-acetyltransferase TmcA (COG1444; EC 2.3.1.193): A8C75_RS15150 (WP_067384159.1, 740 aa)
- Trm4, tRNA-C34 or C48 C5-methylase Trm4/Trm9 (COG0144; EC:2.1.1.229;EC 2.1.1.-): A8C75_RS00100 (WP_067376366.1, 432 aa)
- Trm7, tRNA-C32/G34 (ribose-2'-O)-methylase Trm7 (COG0293; EC 2.1.1.205): A8C75_RS22305 (WP_067386677.1, 206 aa)
- TrmA, tRNA/tmRNA/rRNA uracil-C5-methylase, TrmA/RlmC/RlmD family (COG2265; EC 2.1.1.35;EC 2.1.1.189;EC 2.1.1.190): A8C75_RS07860 (WP_084783854.1, 449 aa), A8C75_RS14990 (WP_067384067.1, 362 aa)
- TrmJ, tRNA-C32,U32 (ribose-2'-O)-methylase TrmJ or a related methyltransferase (COG0565; EC 2.1.1.200): A8C75_RS06160 (WP_067379527.1, 245 aa), A8C75_RS12215 (WP_067382623.1, 240 aa)
- CmoB, tRNA-U34 carboxymethyltransferase CmoB (COG0500; EC 2.5.1.-): A8C75_RS00880 (WP_067376766.1, 214 aa)
- CmoM, tRNA-U34 5-carboxymethoxyuridine methylase CmoM (COG2227; EC:2.1.1.-): A8C75_RS00600 (WP_067376620.1, 186 aa), A8C75_RS04990 (WP_067378977.1, 238 aa)
- TapT, tRNA-U47 aminocarboxypropyltransferase TapT (COG1187; EC:2.5.1.25): A8C75_RS04975 (WP_067378968.1, 283 aa), A8C75_RS12185 (WP_067382605.1, 224 aa), A8C75_RS16485 (WP_067387419.1, 228 aa), A8C75_RS18130 (WP_067385598.1, 242 aa), A8C75_RS22220 (WP_067386653.1, 232 aa)
- TrmK, tRNA-A22 N1-methylase (COG2384; EC 2.1.1.217): A8C75_RS13575 (WP_227819921.1, 254 aa)
- TrmL, tRNA(Leu) C34 or U34 (ribose-2'-O)-methylase TrmL, contains SPOUT domain (COG0219; EC 2.1.1.207): A8C75_RS18145 (WP_067387496.1, 172 aa), A8C75_RS20490 (WP_067386215.1, 154 aa)
- TrmN6, tRNA1(Val) A37 N6-methylase TrmN6 (COG4123; EC 2.1.1.223): A8C75_RS15260 (WP_067384218.1, 247 aa)
- TrmO, tRNA (Thr-GGU) A37 N6-methylase (COG1720; EC 2.1.1.-): A8C75_RS04720 (WP_067378833.1, 237 aa)
- TrmR, tRNA 5-hydroxyU34 O-methylase TrmR/YrrM (COG4122; EC 2.1.1.-): A8C75_RS06580 (WP_067379732.1, 213 aa), A8C75_RS22420 (WP_067386715.1, 284 aa)
- Trm14, tRNA-G6 N2-methylase Trm14 (COG0116; EC 2.1.1.256): A8C75_RS07470 (WP_067380179.1, 711 aa)
- TruA, tRNA-U38,U39,U40 pseudouridine synthase TruA (COG0101; EC 5.4.99.12): A8C75_RS12835 (WP_067382942.1, 281 aa)
- TruB, tRNA-U55 pseudouridine synthase TruB (COG0130; EC 5.4.99.25): A8C75_RS22245 (WP_067386661.1, 317 aa)
- TruD, tRNA(Glu) U13 pseudouridine synthase TruD (COG0585; EC 5.4.99.27): A8C75_RS02990 (WP_067377913.1, 356 aa)
Not found in this genome: Bud32 (COG3642), Pcc1 (COG2892), Trm11 (COG1041), QueD (COG0720), CCA1 (COG1746), Cgi121 (COG1617), Gcd14 (COG2519), Pus10 (COG1258), SEN2 (COG1676), SelU (COG2603), Tan1 (COG1818), Thg1 (COG4021), TiaS (COG1571), TmcAL (COG1323), Trl1 (COG5324), Trm5 (COG2520), TrmFO (COG1206), Dcm (COG0270), TrmY (COG1901), Trm1 (COG1867), Trm10 (COG2419), Tyw1 (COG0731), Tyw3 (COG1590),  (COG2117)
